ecModel_batch (Yeast-Species-GEMs, ec_Schizosaccharomyces_pombe_GEM): Pyrimidine metabolism
Organism: Schizosaccharomyces pombe
81 reactions and 26 genes.

- ATP [cytoplasm] + H2O [cytoplasm] + 3.23e-07 prot_Q9USP2 [cytoplasm] => ADP [cytoplasm] + H+ [extracellular] + phosphate [cytoplasm]. ATPase, cytosolic (No1), encoded by YND1.
- 2 ATP + bicarbonate + H2O + L-glutamine + 1.0443e-07 prot_Q09794 + 1.0443e-07 prot_O60060 => 2 ADP + carbamoyl phosphate + 2 H+ + L-glutamate + phosphate in the cytoplasm. carbamoyl-phosphate synthase (glutamine-hydrolysing) (No1), encoded by URA2 and CPA1.
- carbamoyl phosphate + L-aspartate + 6.6613e-06 prot_Q09794 => H+ + N-carbamoyl-L-aspartate + phosphate in the cytoplasm. aspartate carbamoyltransferase (No1), encoded by URA2.
- H+ + N-carbamoyl-L-aspartate + 6.445e-05 prot_Q9UTI0 => (S)-dihydroorotate + H2O in the cytoplasm. dihydroorotase (reversible) (No1), encoded by URA4.
- (S)-dihydroorotate + H2O + 6.445e-05 prot_Q9UTI0 => H+ + N-carbamoyl-L-aspartate in the cytoplasm. dihydroorotase (No1), encoded by URA4.
- cytidine + H+ + H2O + 9.3478e-05 prot_Q09190 => ammonium + uridine in the cytoplasm. cytidine deaminase (No1), encoded by CDD1.
- H2O + uridine => D-ribose + uracil in the cytoplasm. uridine hydrolase (EC 3.2.2.3), encoded by URH1.
- PRPP + uracil + 5.4466e-05 prot_O13867 => diphosphate + UMP in the cytoplasm. uracil phosphoribosyltransferase (No1), encoded by FUR1.
- ATP + UMP + 1.4775e-06 prot_O59771 => ADP + UDP in the cytoplasm. UMP kinase (No1), encoded by URA6.
- ATP + uridine + 8.6806e-05 prot_O74427 => ADP + H+ + UMP in the cytoplasm. uridine kinase (ATP:uridine) (No1), encoded by URK1.
- GTP + uridine + 8.6806e-05 prot_O74427 => GDP + H+ + UMP in the cytoplasm. uridine kinase (GTP:uridine) (No1), encoded by URK1.
- cytidine + GTP + 8.6806e-05 prot_O74427 => CMP + GDP + H+ in the cytoplasm. cytidine kinase (GTP) (No1), encoded by URK1.
- deoxycytidine + H+ + H2O + 9.3478e-05 prot_Q09190 => 2'-deoxyuridine + ammonium in the cytoplasm. deoxycytidine deaminase (No1), encoded by CDD1.
- ADP + H2O + 3.5935e-06 prot_Q9USP2 => AMP + H+ + phosphate in the cytoplasm. nucleoside diphosphatase (No1), encoded by YND1.
- GDP + H2O + 2.6787e-06 prot_Q9USP2 => GMP + H+ + phosphate in the cytoplasm. nucleoside diphosphatase (No1), encoded by YND1.
- H2O + UDP + 3.4336e-06 prot_Q9USP2 => H+ + phosphate + UMP in the cytoplasm. nucleoside diphosphatase (No1), encoded by YND1.
- ATP + GDP + 1.3323e-07 prot_P49740 => ADP + GTP in the cytoplasm. nucleoside diphosphate kinase (No1), encoded by YNK1.
- GTP + H2O => pmet_r_0804 in the cytoplasm. nucleoside triphosphatase (arm), encoded by FUN12 or DNM1 or YND1.
- pmet_r_0804 + 1.8519e-07 prot_Q10251 => GDP + H+ + phosphate in the cytoplasm. nucleoside triphosphatase (No1), encoded by FUN12.
- pmet_r_0804 + 8.9606e-05 prot_Q09748 => GDP + H+ + phosphate in the cytoplasm. nucleoside triphosphatase (No2), encoded by DNM1.
- 3.4336e-06 prot_Q9USP2 + pmet_r_0804 => GDP + H+ + phosphate in the cytoplasm. nucleoside triphosphatase (No3), encoded by YND1.
- ATP + UDP + 1.3323e-07 prot_P49740 => ADP + UTP in the cytoplasm. nucleoside-diphosphate kinase (ATP:UDP) (No1), encoded by YNK1.
- ATP + H2O + L-glutamine + UTP + 4.5687e-05 prot_O42644 => ADP + CTP + 2 H+ + L-glutamate + phosphate in the cytoplasm. CTP synthase (glutamine) (No1), encoded by URA7.
- CTP + H2O + 9.201e-08 prot_Q9USP2 => CDP + H+ + phosphate in the cytoplasm. nucleoside triphosphatase (No1), encoded by YND1.
- CDP + H2O + 9.201e-08 prot_Q9USP2 => CMP + H+ + phosphate in the cytoplasm. nucleoside diphosphatase (No1), encoded by YND1.
- ATP + CDP + 1.3323e-07 prot_P49740 => ADP + CTP in the cytoplasm. nucleoside diphosphate kinase (No1), encoded by YNK1.
- CDP + TRX1 => pmet_r_0976 in the cytoplasm. ribonucleotide reductase (arm), encoded by RNR1 or RNR3 or RNR2.
- 0.00095785 prot_P36602 + pmet_r_0976 => dCDP + H2O + TRX1 disulphide in the cytoplasm. ribonucleotide reductase (No1), encoded by RNR1.
- ATP + dCDP + 1.3323e-07 prot_P49740 => ADP + dCTP in the cytoplasm. nucleoside diphosphate kinase (No1), encoded by YNK1.
- dCTP + H+ + H2O + 1.9841e-07 prot_O43012 => ammonium + dUTP in the cytoplasm. dCTP deaminase (No1), encoded by DCD1.
- dUTP + H2O => pmet_r_0364 in the cytoplasm. dUTP diphosphatase (arm), encoded by HAM1 or DUT1.
- pmet_r_0364 + 6.1866e-07 prot_Q9UU89 => diphosphate + dUMP + H+ in the cytoplasm. dUTP diphosphatase (No1), encoded by HAM1.
- 5,10-methylenetetrahydrofolate + dUMP + 5.787e-06 prot_Q9UTI7 => dihydrofolic acid + dTMP in the cytoplasm. thymidylate synthase (No1), encoded by CDC21.
- ATP + dTMP + 9.2593e-05 prot_P36590 => ADP + dTDP in the cytoplasm. dTMP kinase (No1), encoded by CDC8.
- ATP + dTDP + 2.0886e-05 prot_P49740 => ADP + dTTP in the cytoplasm. nucleoside diphosphate kinase (No1), encoded by YNK1.
- ATP + dUMP + 4.7893e-05 prot_O59771 => ADP + dUDP in the cytoplasm. uridylate kinase (dUMP) (No1), encoded by URA6.
- ATP + dUDP + 1.3323e-07 prot_P49740 => ADP + dUTP in the cytoplasm. nucleoside diphosphate kinase (No1), encoded by YNK1.
- ADP + dUTP + 1.213e-06 prot_P49740 => ATP + dUDP in the cytoplasm. nucleoside diphosphate kinase (reversible) (No1), encoded by YNK1.
- ammonium + dUMP + 1.9841e-07 prot_O43012 => dCMP + H+ + H2O in the cytoplasm. dCMP deaminase (reversible) (No1), encoded by DCD1.
- dCMP + H+ + H2O + 1.9841e-07 prot_O43012 => ammonium + dUMP in the cytoplasm. dCMP deaminase (No1), encoded by DCD1.
- pmet_r_0364 + 2.8935e-05 prot_Q9P6Q5 => diphosphate + dUMP + H+ in the cytoplasm. dUTP diphosphatase (No2), encoded by DUT1.
- 0.00095785 prot_P36603 + pmet_r_0976 => dCDP + H2O + TRX1 disulphide in the cytoplasm. ribonucleotide reductase (No2), encoded by RNR2.
- ammonium + ATP + UTP + 4.5687e-05 prot_O42644 => ADP + CTP + 2 H+ + phosphate in the cytoplasm. CTP synthase (NH3) (No1), encoded by URA7.
- H2O + UTP + 2.6864e-06 prot_Q9USP2 => H+ + phosphate + UDP in the cytoplasm. nucleoside triphosphatase (No1), encoded by YND1.
- nicotinamide ribose + phosphate + 4.9603e-06 prot_Q09816 + 4.9603e-06 prot_Q10314 + 4.9603e-06 prot_Q9UTG1 => alpha-D-ribose 1-phosphate(2-) + H+ + nicotinamide in the cytoplasm. purine-nucleoside phosphorylase (No1), encoded by URH1 and MEU1 and PNP1.
- alpha-D-ribose 1-phosphate(2-) + guanine + 1.7581e-06 prot_Q9UTG1 => guanosine + phosphate in the cytoplasm. guanosine phosphorylase (reversible) (No1), encoded by PNP1.
- guanosine + phosphate + 4.7081e-06 prot_Q9UTG1 => alpha-D-ribose 1-phosphate(2-) + guanine in the cytoplasm. guanosine phosphorylase (No1), encoded by PNP1.
- alpha-D-ribose 1-phosphate(2-) + hypoxanthine + 2.1872e-06 prot_Q9UTG1 => inosine + phosphate in the cytoplasm. inosine phosphorylase (reversible) (No1), encoded by PNP1.
- inosine + phosphate + 2.3343e-06 prot_Q9UTG1 => alpha-D-ribose 1-phosphate(2-) + hypoxanthine in the cytoplasm. inosine phosphorylase (No1), encoded by PNP1.
- ADP + TRX1 => pmet_r_0974 in the cytoplasm. ribonucleotide reductase (arm), encoded by RNR1 or RNR3 or RNR2.
- pmet_r_0974 + 0.00095785 prot_P36602 => dADP + H2O + TRX1 disulphide in the cytoplasm. ribonucleotide reductase (No1), encoded by RNR1.
- ATP + dADP + 1.3323e-07 prot_P49740 => ADP + dATP in the cytoplasm. nucleoside diphosphate kinase (No1), encoded by YNK1.
- pmet_r_0974 + 0.00095785 prot_P36603 => dADP + H2O + TRX1 disulphide in the cytoplasm. ribonucleotide reductase (No2), encoded by RNR2.
- ADP + TRX1 => pmet_r_0975 in the nucleus. ribonucleotide reductase (arm), encoded by RNR1 or RNR3 or RNR2.
- 0.00095785 prot_P36602 [cytoplasm] + pmet_r_0975 [nucleus] => dADP [nucleus] + H2O [nucleus] + TRX1 disulphide [nucleus]. ribonucleotide reductase (No1), encoded by RNR1.
- 0.00095785 prot_P36603 [cytoplasm] + pmet_r_0975 [nucleus] => dADP [nucleus] + H2O [nucleus] + TRX1 disulphide [nucleus]. ribonucleotide reductase (No2), encoded by RNR2.
- CDP + TRX1 => pmet_r_0977 in the nucleus. ribonucleotide reductase (arm), encoded by RNR1 or RNR3 or RNR2.
- 0.00095785 prot_P36602 [cytoplasm] + pmet_r_0977 [nucleus] => dCDP [nucleus] + H2O [nucleus] + TRX1 disulphide [nucleus]. ribonucleotide reductase (No1), encoded by RNR1.
- 0.00095785 prot_P36603 [cytoplasm] + pmet_r_0977 [nucleus] => dCDP [nucleus] + H2O [nucleus] + TRX1 disulphide [nucleus]. ribonucleotide reductase (No2), encoded by RNR2.
- GDP + TRX1 => pmet_r_0978 in the cytoplasm. ribonucleotide reductase (arm), encoded by RNR1 or RNR3 or RNR2.
- 0.00095785 prot_P36602 + pmet_r_0978 => dGDP + H2O + TRX1 disulphide in the cytoplasm. ribonucleotide reductase (No1), encoded by RNR1.
- ATP + dGDP + 1.3323e-07 prot_P49740 => ADP + dGTP in the cytoplasm. nucleoside diphosphate kinase (No1), encoded by YNK1.
- 0.00095785 prot_P36603 + pmet_r_0978 => dGDP + H2O + TRX1 disulphide in the cytoplasm. ribonucleotide reductase (No2), encoded by RNR2.
- GDP + TRX1 => pmet_r_0979 in the nucleus. ribonucleotide reductase (arm), encoded by RNR1 or RNR3 or RNR2.
- 0.00095785 prot_P36602 [cytoplasm] + pmet_r_0979 [nucleus] => dGDP [nucleus] + H2O [nucleus] + TRX1 disulphide [nucleus]. ribonucleotide reductase (No1), encoded by RNR1.
- 0.00095785 prot_P36603 [cytoplasm] + pmet_r_0979 [nucleus] => dGDP [nucleus] + H2O [nucleus] + TRX1 disulphide [nucleus]. ribonucleotide reductase (No2), encoded by RNR2.
- ATP [nucleus] + UMP [nucleus] + 1.4775e-06 prot_O59771 [cytoplasm] => ADP [nucleus] + UDP [nucleus]. UMP kinase (No1), encoded by URA6.
- ATP [nucleus] + dUMP [nucleus] + 4.7893e-05 prot_O59771 [cytoplasm] => ADP [nucleus] + dUDP [nucleus]. uridylate kinase (dUMP) (No1), encoded by URA6.
- L-allothreonine + NADP(+) + 5.2609e-06 prot_Q9P7B4 => H+ + L-2-amino-3-oxobutanoate + NADPH in the cytoplasm. L-allo-threonine dehydrogenase (No1), encoded by YMR226C.
- H+ + L-2-amino-3-oxobutanoate + NADPH + 5.2609e-06 prot_Q9P7B4 => L-allothreonine + NADP(+) in the cytoplasm. L-allo-threonine dehydrogenase (reversible) (No1), encoded by YMR226C.
- L-serine + NADP(+) + 2.5253e-05 prot_Q9P7B4 => H+ + L-alpha-formylglycine + NADPH in the cytoplasm. L-serine dehydrogenase (No1), encoded by YMR226C.
- H2O + IDP + 3.4766e-06 prot_Q9USP2 => H+ + IMP + phosphate in the cytoplasm. nucleoside diphosphatase (No1), encoded by YND1.
- ATP + IDP + 1.3323e-07 prot_P49740 => ADP + ITP in the cytoplasm. nucleoside diphosphate kinase (No1), encoded by YNK1.
- H2O + ITP + 2.638e-06 prot_Q9USP2 => H+ + IDP + phosphate in the cytoplasm. nucleoside triphosphatase (No1), encoded by YND1.
- ATP + dIDP + 1.3323e-07 prot_P49740 => ADP + dITP in the cytoplasm. nucleoside diphosphate kinase (No1), encoded by YNK1.
- ADP + dITP + 1.213e-06 prot_P49740 => ATP + dIDP in the cytoplasm. nucleoside diphosphate kinase (reversible) (No1), encoded by YNK1.
- diphosphate + orotidine 5'-(dihydrogen phosphate) + 0.0027778 prot_O94331 => orotate + PRPP in the cytoplasm. orotate phosphoribosyltransferase (No1), encoded by URA10.
- orotate + PRPP + 0.0027778 prot_O94331 => diphosphate + orotidine 5'-(dihydrogen phosphate) in the cytoplasm. orotate phosphoribosyltransferase (reversible) (No1), encoded by URA10.
- H+ + orotidine 5'-(dihydrogen phosphate) + 4.8733e-07 prot_P14965 => carbon dioxide + UMP in the cytoplasm. orotidine-5'-phosphate decarboxylase (No1), encoded by URA3.
- guanosine [mitochondrion] + phosphate [mitochondrion] + 4.7081e-06 prot_Q9UTG1 [cytoplasm] => alpha-D-ribose 1-phosphate(2-) [mitochondrion] + guanine [mitochondrion]. guanosine phosphorylase (No1), encoded by PNP1.
- alpha-D-ribose 1-phosphate(2-) [mitochondrion] + guanine [mitochondrion] + 1.7581e-06 prot_Q9UTG1 [cytoplasm] => guanosine [mitochondrion] + phosphate [mitochondrion]. guanosine phosphorylase (reversible) (No1), encoded by PNP1.